Organism: Vaccinium macrocarpon
Source: MapMan bin assignment (PLAZA 5.0)

Deoxyhypusine synthase (2):
vmacro06273, vmacro00113

Deoxyhypusine hydroxylase (3):
vmacro02641, vmacro03822, vmacro06125

MapMan bin: Protein biosynthesis > translation elongation > eEF5 poly-P/G elongation factor activity > regulatory eEF5 hypusination
Identifier: 17.5.3.2
Parent bin: Protein biosynthesis > translation elongation > eEF5 poly-P/G elongation factor activity
Child terms with annotated genes: Protein biosynthesis > translation elongation > eEF5 poly-P/G elongation factor activity > regulatory eEF5 hypusination > deoxyhypusine synthase (2); Protein biosynthesis > translation elongation > eEF5 poly-P/G elongation factor activity > regulatory eEF5 hypusination > deoxyhypusine hydroxylase (3)
